Organism: Prevotella brunnea. Proteins placed by automatic annotation (unreviewed entries).

Sub-pathway: acetate and pyruvate from L-glutamate
Step 1 of 4: methylaspartate mutase (EC 5.4.99.1). Genes: glmE (ETF27_05320, A0A5C8GJV2), glmS (ETF27_05330, A0A5C8GKT3)
  (2S,3S)-3-methyl-L-aspartate = L-glutamate [RHEA:12857]
Step 2 of 4: methylaspartate ammonia-lyase (EC 4.3.1.2). Genes: ETF27_05315 (A0A5C8GJY4)
  (2S,3S)-3-methyl-L-aspartate = mesaconate + NH4(+) [RHEA:12829]

Pathway: L-glutamate degradation via mesaconate pathway (amino-acid degradation) in Prevotella brunnea.
